Ace2
Organism: Rattus norvegicus (translated from human by orthology)
Evidence: text mining, prediction, high-throughput screens or automatic expansion of pathway diagrams; not curated as such by hand
Identifier: Q5EGZ1
Protein name: Angiotensin-converting enzyme 2

Text-mined or predicted regulation:
Hnf1b (Hepatocyte nuclear factor 1-beta) induces transcription of Ace2 [ExTRI; PMID 16297991, 24100303]
Esr1 induces transcription of Ace2 [GEREDB; PMID 18192335]
Mtf2 induces transcription of Ace2 [ExTRI; PMID 10409653]
Transcription factors without a cited paper, each regulates transcription of Ace2: A0A8I5ZMQ8, Fos, Foxa1 [PAZAR, DoRothEA confidence D]